MapMan bin: External stimuli response > symbiont > symbiosis signalling pathway > NSP1-NSP2 nodulation initiation complex
Species: Carica papaya
Database: MapMan bin assignment (PLAZA 5.0)
Identifier: 26.10.1.6
Parent bin: External stimuli response > symbiont > symbiosis signalling pathway
Child terms with annotated genes: External stimuli response > symbiont > symbiosis signalling pathway > NSP1-NSP2 nodulation initiation complex > component NSP1 (1); External stimuli response > symbiont > symbiosis signalling pathway > NSP1-NSP2 nodulation initiation complex > component NSP2 (1)

External stimuli response > symbiont > symbiosis signalling pathway > NSP1-NSP2 nodulation initiation complex > component NSP1 (1):
Cpa.g.sc25.124

External stimuli response > symbiont > symbiosis signalling pathway > NSP1-NSP2 nodulation initiation complex > component NSP2 (1):
Cpa.g.sc36.32
